(R)-mevalonate biosynthesis in Dracunculus medinensis

Class: Metabolic intermediate biosynthesis. Proteins placed by automatic annotation (unreviewed entries).

Sub-pathway: (R)-mevalonate from acetyl-CoA
Step 2 of 3: hydroxymethylglutaryl-CoA synthase (EC 2.3.3.10). Genes: DME_LOCUS4496 (A0A0N4U0P9)
  acetoacetyl-CoA + acetyl-CoA + H2O = (3S)-3-hydroxy-3-methylglutaryl-CoA + CoA + H(+) [RHEA:10188]
